NAD(+) biosynthesis in Pseudomonas helleri

Class: Cofactor biosynthesis. Proteins placed by automatic annotation (unreviewed entries).

Sub-pathway: iminoaspartate from L-aspartate (oxidase route)
Step 1 of 1: L-aspartate oxidase (EC 1.4.3.16). Genes: nadB (GHO30_02175, A0A6A7Z721)
  L-aspartate + O2 = iminosuccinate + H2O2 [RHEA:25876]

Sub-pathway: nicotinate D-ribonucleotide from nicotinate
Step 1 of 1: nicotinate phosphoribosyltransferase (EC 6.3.4.21). Genes: pncB (GHO30_19375, A0A7X1YAE4)
  5-phospho-alpha-D-ribose 1-diphosphate + nicotinate + ATP + H2O = nicotinate beta-D-ribonucleotide + ADP + phosphate + diphosphate [RHEA:36163]

Sub-pathway: quinolinate from iminoaspartate
Step 1 of 1: quinolinate synthase (EC 2.5.1.72). Genes: nadA (GHO30_13435, A0A7X2BRX5)
  iminosuccinate + dihydroxyacetone phosphate = quinolinate + phosphate + 2 H2O + H(+) [RHEA:25888]

Sub-pathway: nicotinate D-ribonucleotide from quinolinate
Step 1 of 1: nicotinate-nucleotide diphosphorylase (carboxylating) (EC 2.4.2.19). Genes: GHO30_18905 (A0A0J6IGM9)
  nicotinate beta-D-ribonucleotide + CO2 + diphosphate = quinolinate + 5-phospho-alpha-D-ribose 1-diphosphate + 2 H(+) [RHEA:12733]

Sub-pathway: deamido-NAD(+) from nicotinate D-ribonucleotide
Step 1 of 1: nicotinate-nucleotide adenylyltransferase (EC 2.7.7.18). Genes: nadD (GHO30_24100, A0A0J6JAZ0)
  nicotinate beta-D-ribonucleotide + ATP + H(+) = deamido-NAD(+) + diphosphate [RHEA:22860]

Sub-pathway: NAD(+) from deamido-NAD(+) (ammonia route)
Step 1 of 1: NAD(+) synthase (EC 6.3.1.5). Genes: nadE (GHO30_19370, A0A7X2CJX6)
  deamido-NAD(+) + NH4(+) + ATP = AMP + diphosphate + NAD(+) + H(+) [RHEA:21188]
